KBase model GCF_000026065.1: Starch and sucrose metabolism
Organism: Latilactobacillus sakei subsp. sakei 23K
4 reactions and 4 genes.
The model file names no subsystems; reactions are grouped by the subsystem or pathway that their identifiers have in BiGG, VMH, KEGG or MetaCyc, so a group may be only a fragment of its pathway.

1. cellobiose glucohydrolase, EC 3.2.1.21
   H2O + CELB → 2 beta-D-Glucose  (cytosol)
   Genes: LCA_RS05835 and LCA_RS07610

2. alpha,alpha-Trehalose-6-phosphate phosphoglucohydrolase, EC 3.2.1.122, 3.2.1.93
   H2O + Trehalose 6-phosphate ⇌ D-Glucose + D-glucose-6-phosphate  (cytosol)
   Genes: LCA_RS05980

3. Sucrose 6-phosphate fructohydrolase, EC 3.2.1.26
   H2O + 6-Phosphosucrose ⇌ D-glucose-6-phosphate + D-Fructose  (cytosol)
   Genes: LCA_RS08990

4. cellobiose glucohydrolase, EC 3.2.1.21, 3.2.1.74
   H2O + CELB → 2 D-Glucose  (cytosol)
   Genes: LCA_RS05835 and LCA_RS07610